A KEGG organism pathway
Organism: Terricaulis silvestris (Prokaryotes > Bacteria > Alphaproteobacteria > Terricaulis)
The steps and any description are KEGG's general ones. This genome's genes are matched to them by orthology.

Reactions
- Perillyl aldehyde => Perillic acid. Perillyl aldehyde + H2O + NAD+ <=> Perillic acid + NADH + H+ (R06366, EC 1.2.1.3). Catalysed by aldehyde dehydrogenase (NAD+): geoB (DSM104635_00614), ald_2 (DSM104635_03955).
- (R)-Limonene => Limonene-1,2-epoxide. (R)-Limonene + NADH + Oxygen + H+ <=> Limonene-1,2-epoxide + NAD+ + H2O (R06398, EC 1.14.13.107). Catalysed by limonene 1,2-monooxygenase: limB_1 (DSM104635_00473).
- Limonene-1,2-epoxide => Limonene-1,2-diol. Limonene-1,2-epoxide + H2O <=> Limonene-1,2-diol (R05784, EC 3.3.2.8). Catalysed by limonene-1,2-epoxide hydrolase: limA (DSM104635_00595).
- (S)-Limonene => (4S)-Limonene-1,2-epoxide. (S)-Limonene + NADH + H+ + Oxygen <=> (4S)-Limonene-1,2-epoxide + NAD+ + H2O (R09385, EC 1.14.13.107). Catalysed by limonene 1,2-monooxygenase: limB_1.
- (4S)-Limonene-1,2-epoxide => (1R,2R,4S)-Limonene-1,2-diol. (4S)-Limonene-1,2-epoxide + H2O <=> (1R,2R,4S)-Limonene-1,2-diol (R09387, EC 3.3.2.8). Catalysed by limonene-1,2-epoxide hydrolase: limA.
- (S)-Limonene => (4S)-Limonene-1,2-epoxide. (S)-Limonene + NADPH + Oxygen + H+ <=> (4S)-Limonene-1,2-epoxide + NADP+ + H2O (R09389, EC 1.14.13.107). Catalysed by limonene 1,2-monooxygenase: limB_1.
- (R)-Limonene => Limonene-1,2-epoxide. (R)-Limonene + NADPH + Oxygen + H+ <=> Limonene-1,2-epoxide + NADP+ + H2O (R09393, EC 1.14.13.107). Catalysed by limonene 1,2-monooxygenase: limB_1.

This pathway is Limonene and pinene degradation - Terricaulis silvestris.
KEGG pathway tsv00903
Class: Metabolism > Metabolism of terpenoids and polyketides
